A KEGG organism pathway
Organism: Caldimonas thermodepolymerans (Prokaryotes > Bacteria > Betaproteobacteria > Caldimonas)
Derived from the reference map by orthology, which does not show that the pathway is active here.

[Reactions]
Homogentisate => 4-Maleylacetoacetate. Homogentisate + Oxygen <=> 4-Maleylacetoacetate (R02519, EC 1.13.11.5). Catalysed by homogentisate 1,2-dioxygenase: IS481_14960.
4-Maleylacetoacetate <=> 4-Fumarylacetoacetate (R03181, EC 5.2.1.2). Catalysed by maleylacetoacetate isomerase: maiA (IS481_08615).
4-Fumarylacetoacetate => Fumarate + Acetoacetate. Acetoacetate + Fumarate <=> 4-Fumarylacetoacetate + H2O (R01364, EC 3.7.1.2). Catalysed by fumarylacetoacetase: fahA (IS481_14955); fumarylacetoacetate (FAA) hydrolase: IS481_16600, IS481_10380.
3-Vinylcatechol => 2-Hydroxy-6-oxoocta-2,4,7-trienoate. 3-Vinylcatechol + Oxygen <=> 2-Hydroxy-6-oxoocta-2,4,7-trienoate (R05404, EC 1.13.11.2). Catalysed by catechol 2,3-dioxygenase: IS481_10510.
2-Hydroxy-6-oxoocta-2,4,7-trienoate => Acrylic acid + 2-Hydroxy-2,4-pentadienoate. 2-Hydroxy-6-oxoocta-2,4,7-trienoate + H2O <=> 2-Hydroxy-2,4-pentadienoate + Acrylic acid (R05362, EC 3.7.1.9). Catalysed by 2-hydroxymuconate-semialdehyde hydrolase: IS481_10525.

This pathway is Styrene degradation - Caldimonas thermodepolymerans.
KEGG pathway sthm00643
Class: Metabolism > Xenobiotics biodegradation and metabolism
